AGORA2 Cupriavidus metallidurans CH34: Glutathione metabolism
Organism: Cupriavidus metallidurans CH34
7 reactions and 12 genes.

reaction | equation | compartment | EC | gene rule | PMID
5GLUP5T1: (5-Glutamyl)-peptide:amino-acid 5-glutamyltransferase | L-3-Cyanoalanine + L-glutamate + proton <=> gamma-Glutamyl-beta-cyanoalanine + Water | cytosol | 2.3.2.2 | RMET_RS04120 or RMET_RS20930 or RMET_RS04880 or RMET_RS09810 | -
5GLUP5T2: (5-Glutamyl)-peptide:amino-acid 5-glutamyltransferase | L-3-Cyanoalanine + L-glutamate + 2 proton => gamma-Glutamyl-3-aminopropiononitrile + Carbon dioxide + Water | cytosol | 2.3.2.2 | RMET_RS20930 or RMET_RS04120 or RMET_RS04880 or RMET_RS09810 | -
AMPTASECG: Alanyl Aminopeptidase (Cys-Gly) | L-cysteinylglycine + Water => L-cysteine + Glycine | cytosol | 3.4.11.1, 3.4.11.2, 3.4.11.23, 3.4.13.-, 3.4.13.18 | RMET_RS07225 or RMET_RS14085 or RMET_RS04415 or RMET_RS07085 or RMET_RS07085 | -
GTHS: Glutathione Synthetase | ATP + gamma-L-Glutamyl-L-cysteine + Glycine => ADP + Reduced glutathione + proton + hydrogenphosphate | cytosol | 6.3.2.3 | RMET_RS01235 | -
GTHP: Glutathione Peroxidase | 2 Reduced glutathione + Hydrogen peroxide => Oxidized glutathione + 2 Water | cytosol | 1.11.1.9 | RMET_RS14705 or RMET_RS00105 | -
GTHRD: glutathione disulfide reductase | 2 Reduced glutathione + Nicotinamide adenine dinucleotide phosphate <=> Oxidized glutathione + proton + Nicotinamide adenine dinucleotide phosphate - reduced | cytosol | 1.8.1.7 | RMET_RS17850 | -
GGTA: Gamma-glutamyltransferase | L-cysteinylglycine + L-glutamate => Reduced glutathione + Water | cytosol | 2.3.2.2 | RMET_RS20930 or RMET_RS04120 or RMET_RS04880 or RMET_RS09810 | -